Pathway: Butanoate metabolism - Labeo rohita (rohu)
KEGG pathway lroh00650
Organism: Labeo rohita (rohu) (Eukaryotes > Animals > Fishes > Cypriniformes)
The steps and any description are KEGG's general ones. This genome's genes are matched to them by orthology.
Class: Metabolism > Carbohydrate metabolism

[GABA (gamma-Aminobutyrate) shunt (module M00027, complete in this genome)]
1) L-Glutamate => 4-Aminobutanoate. L-Glutamate <=> 4-Aminobutanoate + CO2 (R00261, EC 4.1.1.15). Catalysed by glutamate decarboxylase: gad2 (127155781), gad1b (127166998), gad1a (127170734), gad3 (127173974).
2) 4-Aminobutanoate <=> Succinate semialdehyde. 4-Aminobutanoate + 2-Oxoglutarate <=> Succinate semialdehyde + L-Glutamate (R01648, EC 2.6.1.19). Catalysed by 4-aminobutyrate aminotransferase / (S)-3-amino-2-methylpropionate transaminase: abat (127159960).
3) Succinate semialdehyde => Succinate. Succinate semialdehyde + NAD+ + H2O <=> Succinate + NADH + H+ (R00713, EC 1.2.1.24). Catalysed by succinate-semialdehyde dehydrogenase: aldh5a1 (127177908).

[Ketone body biosynthesis, acetyl-CoA => acetoacetate/3-hydroxybutyrate/acetone (module M00088, partly present)]
1) Acetyl-CoA <=> Acetoacetyl-CoA. 2 Acetyl-CoA <=> CoA + Acetoacetyl-CoA (R00238, EC 2.3.1.9). Catalysed by acetyl-CoA C-acetyltransferase: acat1 (127172456), acat2 (127183449).
2) Acetoacetyl-CoA + Acetyl-CoA => (S)-3-Hydroxy-3-methylglutaryl-CoA. (S)-3-Hydroxy-3-methylglutaryl-CoA + CoA <=> Acetyl-CoA + H2O + Acetoacetyl-CoA (R01978, EC 2.3.3.10). Catalysed by hydroxymethylglutaryl-CoA synthase: hmgcs1 (127172186).
3) (S)-3-Hydroxy-3-methylglutaryl-CoA => Acetoacetate + Acetyl-CoA. (S)-3-Hydroxy-3-methylglutaryl-CoA <=> Acetyl-CoA + Acetoacetate (R01360, EC 4.1.3.4). Catalysed by hydroxymethylglutaryl-CoA lyase: hmgcll1 (127175616), hmgcl (127179961).
4) Acetoacetate <=> (R)-3-Hydroxybutanoate. (R)-3-Hydroxybutanoate + NAD+ <=> Acetoacetate + NADH + H+ (R01361, EC 1.1.1.30). Catalysed by 3-hydroxybutyrate dehydrogenase: bdh1 (127155525).
5) From the product of step 3: Acetoacetate => Acetone. Reaction R01366. No gene is listed for this step.

[Further reactions]
  Acetoacetate <=> Acetoacetyl-CoA. Succinyl-CoA + Acetoacetate <=> Succinate + Acetoacetyl-CoA (R00410, EC 2.8.3.5). Catalysed by 3-oxoacid CoA-transferase: oxct1b (127152343), oxct1a (127169753).
  Acetoacetate => Acetoacetyl-CoA. ATP + Acetoacetate + CoA <=> AMP + Diphosphate + Acetoacetyl-CoA (R01357, EC 6.2.1.16). Catalysed by acetoacetyl-CoA synthetase: aacs (127165449).
  Butanoyl-CoA => Crotonoyl-CoA. Butanoyl-CoA + FAD <=> FADH2 + Crotonoyl-CoA (R01175, EC 1.3.8.1). Catalysed by butyryl-CoA dehydrogenase: acads (127171541).
  Butanoic acid => Butanoyl-CoA. ATP + Butanoic acid + CoA <=> AMP + Diphosphate + Butanoyl-CoA (R01176, EC 6.2.1.2). Catalysed by medium-chain acyl-CoA synthetase: acsm3 (127177141).
  Crotonoyl-CoA <=> (S)-3-Hydroxybutanoyl-CoA. (S)-3-Hydroxybutanoyl-CoA <=> Crotonoyl-CoA + H2O (R03026, EC 4.2.1.17). Catalysed by enoyl-CoA hydratase: echs1 (127175633); enoyl-CoA hydratase / 3-hydroxyacyl-CoA dehydrogenase / 3,2-trans-enoyl-CoA isomerase: ehhadh (127171390); enoyl-CoA hydratase / long-chain 3-hydroxyacyl-CoA dehydrogenase: hadhab (127179432), hadhaa (127182941).
  (S)-3-Hydroxybutanoyl-CoA <=> Acetoacetyl-CoA. (S)-3-Hydroxybutanoyl-CoA + NAD+ <=> Acetoacetyl-CoA + NADH + H+ (R01975, EC 1.1.1.35). Catalysed by 3-hydroxyacyl-CoA dehydrogenase: hadh (127171473); enoyl-CoA hydratase / 3-hydroxyacyl-CoA dehydrogenase / 3,2-trans-enoyl-CoA isomerase: ehhadh.
  2-Oxoglutarate => 2-Hydroxyglutarate. 2-Hydroxyglutarate + FAD <=> 2-Oxoglutarate + FADH2 (R03534, EC 1.1.99.2). Catalysed by 2-hydroxyglutarate dehydrogenase: l2hgdh (127175085).

[Compounds on the reference map, across all species]
Pyruvate; Acetyl-CoA; L-Glutamate; 2-Oxoglutarate; Succinate; Succinyl-CoA; Fumarate; Methanol; Butanoyl-CoA; Acetoacetate; Acetone; Succinate semialdehyde; Butanoic acid; Acetoacetyl-CoA; 4-Aminobutanoate; (S)-3-Hydroxy-3-methylglutaryl-CoA; (R)-Malate; Diacetyl; (R)-Acetoin; Crotonoyl-CoA; 4-Hydroxybutanoic acid; (R)-3-Hydroxybutanoate; (S)-3-Hydroxybutanoyl-CoA; Maleic acid; Butanal; (S)-Acetoin; Propan-2-ol; Vinylacetyl-CoA; Glutaconyl-1-CoA; Butanoylphosphate; 2-Hydroxyglutarate; (R,R)-Butane-2,3-diol; (S,S)-Butane-2,3-diol; 2-Hydroxyglutaryl-CoA; (R)-3-Hydroxybutanoyl-CoA; (R)-3-((R)-3-Hydroxybutanoyloxy)butanoate; (S)-2-Acetolactate; 1-Butanol; Poly-beta-hydroxybutyrate; 3-Butynoate; 3-Butyn-1-al; 3-Butyn-1-ol; 4-Hydroxybutyryl-CoA; Methyl acetate; meso-2,3-Butanediol; Propane; Butane

[Modules complete in this genome]
  GABA (gamma-Aminobutyrate) shunt (M00027)

[Related pathways]
  Glycolysis / Gluconeogenesis; Citrate cycle (TCA cycle); Alanine, aspartate and glutamate metabolism; Arginine and proline metabolism; Pyruvate metabolism; Vitamin B6 metabolism
